Organism: Triticum urartu
Source: WheataCyc enzyme list, placed on PMN pathways by enzyme name (computationally predicted pathway/genome database)

Reactions in order:
1. α,α-trehalose + H2O => β-D-glucopyranose + α-D-glucopyranose (EC 3.2.1.28; location: periplasm (sensu Gram-negative Bacteria), cytosol)
   enzyme: trehalase, encoded by TuG1812G0300000893.01, TuG1812G0100002180.01
2. D-glucopyranose + ATP => D-glucopyranose 6-phosphate + ADP + H+ (EC 2.7.1.1, 2.7.1.2)
   enzyme: hexokinase, encoded by TuG1812G0100003977.01, TuG1812G0100004112.01, TuG1812G0300001211.01, TuG1812G0200000083.01, TuG1812G0300005269.01, TuG1812G0300003228.01, TuG1812G0300003320.01, TuG1812G0300003325.01, TuG1812G0100001535.01, TuG1812G0100002726.01

Genes (12): TuG1812G0300000893.01, TuG1812G0100002180.01, TuG1812G0100003977.01, TuG1812G0100004112.01, TuG1812G0300001211.01, TuG1812G0200000083.01, TuG1812G0300005269.01, TuG1812G0300003228.01, TuG1812G0300003320.01, TuG1812G0300003325.01, TuG1812G0100001535.01, TuG1812G0100002726.01

Pathway name: trehalose degradation II (cytosolic)

Identifier: PWY0-1182
Pathway class: Trehalose Degradation
Linked pathways: α,α-trehalose -> trehalose biosynthesis I; β-D-glucose 6-phosphate -> glycolysis I (from glucose 6-phosphate)
Evidence in the reference record: experimental

Summary (from the reference record of this pathway):
General information: Until recently, the existence of α,α-trehalose (a disaccharide widespread among microorganisms and invertebrates and involved in stress protection, particularly with regard to desiccation, freezing, and heat stress), in vascular plants was under debate. However, trehalose has since been shown to be present in Arabidopsis [PMID 11161063, 11520870]. Trehalase, the enzyme activity that hydrolyses α,α-trehalose, is present in all organs of higher plants, with the highest activities in flowers. In Arabidopsis, trehalase activity is present in multiple tissues and it is particularly high in flowers [PMID 11161063]. In Arabidopsis, the formation of Clubroot, a disease characterized by stunted growth and by gall formation in the root system of infected plants, resulted in a strong increase in trehalase activity in the roots (including the hypocotyls) [PMID 12118885].
